# Predicted complex MSH5-PDE5A
Organism: Homo sapiens
Complex Portal accession: CPX-18467

Components:
1. MSH5 (MutS protein homolog 5, UniProt O43196)
2. PDE5A (cGMP-specific 3',5'-cyclic phosphodiesterase, UniProt O76074)

hu.MAP: huMAP3_03398.1
Evidence: machine learning method evidence used in automatic assertion (ECO:0008004)